Glutamine biosynthesis in Oenococcus oeni PSU-1

Genome GCF_000014385.1 (Bacilli); 1 of 6 orthologous groups present.

- GlnA, Glutamine synthetase (COG0174; EC 6.3.1.2): OEOE_RS04565 (WP_002820512.1, 447 aa)
Not found in this genome: GdhA (COG0334), GltB1 (COG0067), GltB2 (COG0069), GltB3 (COG0070), GltD (COG0493)
